Pathway: Arginine biosynthesis - Purpureocillium takamizusanense
KEGG pathway ptkz00220
Organism: Purpureocillium takamizusanense (Eukaryotes > Fungi > Ascomycetes > Sordariomycetes)
Genes are placed on KEGG's reference pathway by orthology. The organism may not use every step.
Class: Metabolism > Amino acid metabolism

[Ornithine biosynthesis, glutamate => ornithine (module M00028, complete in this genome)]
Step 1: L-Glutamate => N-Acetyl-L-glutamate. Acetyl-CoA + L-Glutamate <=> CoA + N-Acetyl-L-glutamate (R00259, EC 2.3.1.1). Catalysed by amino-acid N-acetyltransferase: ARG2 (JDV02_008002); glutamate N-acetyltransferase / amino-acid N-acetyltransferase: ECM42 (JDV02_005025).
Step 2: N-Acetyl-L-glutamate => N-Acetyl-L-glutamate 5-phosphate. ATP + N-Acetyl-L-glutamate <=> ADP + N-Acetyl-L-glutamate 5-phosphate (R02649, EC 2.7.2.8). Catalysed by N-acetyl-gamma-glutamyl-phosphate reductase / acetylglutamate kinase: ARG6 (JDV02_000510).
Step 3: N-Acetyl-L-glutamate 5-phosphate => N-Acetyl-L-glutamate 5-semialdehyde. N-Acetyl-L-glutamate 5-semialdehyde + Orthophosphate + NADP+ <=> N-Acetyl-L-glutamate 5-phosphate + NADPH + H+ (R03443, EC 1.2.1.38). Catalysed by N-acetyl-gamma-glutamyl-phosphate reductase / acetylglutamate kinase: ARG6.
Step 4: N-Acetyl-L-glutamate 5-semialdehyde => N-Acetylornithine. N-Acetylornithine + 2-Oxoglutarate <=> N-Acetyl-L-glutamate 5-semialdehyde + L-Glutamate (R02283, EC 2.6.1.11). Catalysed by acetylornithine aminotransferase: ARG8 (JDV02_010323).
Step 5: N-Acetylornithine => L-Ornithine. N-Acetylornithine + H2O <=> Acetate + L-Ornithine (R00669, EC 3.5.1.16). Catalysed by acetylornithine deacetylase: JDV02_003491. Alternatively: N-Acetylornithine + L-Glutamate <=> L-Ornithine + N-Acetyl-L-glutamate (R02282, EC 2.3.1.35). Catalysed by glutamate N-acetyltransferase / amino-acid N-acetyltransferase: ECM42.

[Arginine biosynthesis, ornithine => arginine (module M00844, complete in this genome)]
Step 1: Carbamoyl phosphate + L-Ornithine => L-Citrulline. Carbamoyl phosphate + L-Ornithine <=> Orthophosphate + L-Citrulline (R01398, EC 2.1.3.3). Catalysed by ornithine carbamoyltransferase: ARG3 (JDV02_006215).
Step 2: L-Citrulline + L-Aspartate => N-(L-Arginino)succinate. ATP + L-Citrulline + L-Aspartate <=> AMP + Diphosphate + N-(L-Arginino)succinate (R01954, EC 6.3.4.5). Catalysed by argininosuccinate synthase: JDV02_005037.
Step 3: N-(L-Arginino)succinate => L-Arginine + Fumarate. N-(L-Arginino)succinate <=> Fumarate + L-Arginine (R01086, EC 4.3.2.1). Catalysed by argininosuccinate lyase: JDV02_006532.

[Ornithine-ammonia cycle (module M00978, partly present)]
Step 1: Ammonia => L-Glutamine. ATP + L-Glutamate + Ammonia <=> ADP + Orthophosphate + L-Glutamine (R00253, EC 6.3.1.2). Catalysed by glutamine synthetase: JDV02_000306, GLN1 (JDV02_002261).
Step 2: L-Glutamine => Carbamoyl phosphate. 2 ATP + L-Glutamine + HCO3- + H2O <=> 2 ADP + Orthophosphate + L-Glutamate + Carbamoyl phosphate (R00575, EC 6.3.5.5). Catalysed by carbamoyl-phosphate synthase large subunit: CPA2 (JDV02_001651); carbamoyl-phosphate synthase small subunit: CPA1 (JDV02_007883); carbamoyl-phosphate synthase / aspartate carbamoyltransferase: URA2 (JDV02_007809).
Step 3: Carbamoyl phosphate => L-Citrulline. Reaction R01398 (ARG3), as in step 1 of module M00844.
Step 4: L-Citrulline => N-(L-Arginino)succinate. Reaction R01954 (JDV02_005037), as in step 2 of module M00844.
Step 5: N-(L-Arginino)succinate => L-Arginine. Reaction R01086 (JDV02_006532), as in step 3 of module M00844.
Step 6: L-Arginine => CO2 + Ammonia. Reaction R13308. No gene is listed for this step.

[Further reactions]
  N-Acetyl-L-citrulline => L-Citrulline. N-Acetyl-L-citrulline + H2O <=> Acetate + L-Citrulline (R09107, EC 3.5.1.16). Catalysed by acetylornithine deacetylase: JDV02_003491.
  L-Arginine => L-Ornithine + Urea. L-Arginine + H2O <=> L-Ornithine + Urea (R00551, EC 3.5.3.1). Catalysed by arginase: JDV02_000052, CAR1 (JDV02_003873).
  L-Glutamate <=> Ammonia. L-Glutamate + NAD+ + H2O <=> 2-Oxoglutarate + Ammonia + NADH + H+ (R00243, EC 1.4.1.2). Catalysed by glutamate dehydrogenase: GDH2 (JDV02_003601).
  L-Glutamate <=> Ammonia. L-Glutamate + NADP+ + H2O <=> 2-Oxoglutarate + Ammonia + NADPH + H+ (R00248, EC 1.4.1.4). Catalysed by glutamate dehydrogenase (NADP+): GDH3 (JDV02_005218).
  L-Glutamine => Ammonia. L-Glutamine + H2O <=> L-Glutamate + Ammonia (R00256, EC 6.3.5.5). Catalysed by carbamoyl-phosphate synthase large subunit: CPA2; carbamoyl-phosphate synthase small subunit: CPA1; carbamoyl-phosphate synthase / aspartate carbamoyltransferase: URA2.
  Urea <=> Urea-1-carboxylate. ATP + Urea + HCO3- <=> ADP + Orthophosphate + Urea-1-carboxylate (R00774, EC 6.3.4.6). Catalysed by urea/guanidine carboxylase: JDV02_004007, JDV02_004980; urea carboxylase / allophanate hydrolase: JDV02_003952.
  Urea-1-carboxylate => CO2. Urea-1-carboxylate + H2O <=> 2 CO2 + 2 Ammonia (R00005, EC 3.5.1.54). Catalysed by urea carboxylase / allophanate hydrolase: JDV02_003952.
  Urea => Ammonia + HCO3-. Urea + 2 H2O <=> HCO3- + 2 Ammonia (R13420, EC 3.5.1.5). Catalysed by urease: URE1 (JDV02_009197).
  2-Oxoglutarate => L-Glutamate. L-Alanine + 2-Oxoglutarate <=> Pyruvate + L-Glutamate (R00258, EC 2.6.1.2). Catalysed by alanine transaminase: ALT1 (JDV02_008512).
  2-Oxoglutarate => L-Glutamate. L-Aspartate + 2-Oxoglutarate <=> Oxaloacetate + L-Glutamate (R00355, EC 2.6.1.1). Catalysed by aspartate aminotransferase, cytoplasmic: aat2 (JDV02_007641); aspartate aminotransferase, mitochondrial: AAT1 (JDV02_005919).

[Modules complete in this genome]
  Ornithine biosynthesis, glutamate => ornithine (M00028)
  Arginine biosynthesis, ornithine => arginine (M00844)
